Organism: Elaphomyces granulatus. Proteins placed by automatic annotation (unreviewed entries).

Member: uroporphyrinogen decarboxylase (EC 4.1.1.37). Genes: Egran_01166 (A0A232M3Z9)
  uroporphyrinogen III + 4 H(+) = coproporphyrinogen III + 4 CO2 [RHEA:19865]
  uroporphyrinogen I + 4 H(+) = coproporphyrinogen I + 4 CO2 [RHEA:31239]

Pathway: N(7)-methylguanine-tRNA biosynthesis (trna modification) in Elaphomyces granulatus.
